# Glycerophospholipid metabolism - Pectobacterium parmentieri RNS 08-42-1A
KEGG pathway ppar00564
Organism: Pectobacterium parmentieri RNS 08-42-1A (Prokaryotes > Bacteria > Enterobacteria > Pectobacterium)
Projected from a reference pathway through KEGG orthologs, so not all of it need apply to this organism.
Class: Metabolism > Lipid metabolism

Phosphatidylethanolamine (PE) biosynthesis, PA => PS => PE (module M00093, complete in this genome):
1) Phosphatidate => CDP-diacylglycerol. CTP + Phosphatidate <=> Diphosphate + CDP-diacylglycerol (R01799, EC 2.7.7.41). Catalysed by phosphatidate cytidylyltransferase: cdsA (A8F97_01890), A8F97_21725.
2) CDP-diacylglycerol => Phosphatidylserine. CDP-diacylglycerol + L-Serine <=> CMP + Phosphatidylserine (R01800, EC 2.7.8.8). Catalysed by CDP-diacylglycerol---serine O-phosphatidyltransferase: pssA (A8F97_01155).
3) Phosphatidylserine => Phosphatidylethanolamine. Phosphatidylserine <=> Phosphatidylethanolamine + CO2 (R02055, EC 4.1.1.65). Catalysed by phosphatidylserine decarboxylase: A8F97_21835.

Further reactions:
- 1,2-Diacyl-sn-glycerol => Phosphatidate. ATP + 1,2-Diacyl-sn-glycerol <=> ADP + Phosphatidate (R02240, EC 2.7.1.107). Catalysed by diacylglycerol kinase (ATP): A8F97_15300.
- Phosphatidylcholine => 1-Acyl-sn-glycero-3-phosphocholine. Phosphatidylcholine + H2O <=> 1-Acyl-sn-glycero-3-phosphocholine + Fatty acid (R01315, EC 3.1.1.4). Catalysed by phospholipase A1/A2: A8F97_20725.
- Phosphatidylcholine => 2-Acyl-sn-glycero-3-phosphocholine. Phosphatidylcholine + H2O <=> 2-Acyl-sn-glycero-3-phosphocholine + Fatty acid (R01316, EC 3.1.1.32). Catalysed by phospholipase A1/A2: A8F97_20725.
- sn-Glycero-3-phosphocholine => sn-Glycerol 3-phosphate + Choline. sn-Glycero-3-phosphocholine + H2O <=> Choline + sn-Glycerol 3-phosphate (R01030, EC 3.1.4.46). Catalysed by glycerophosphoryl diester phosphodiesterase: A8F97_17760, A8F97_07740.
- sn-Glycerol 3-phosphate <=> Glycerone phosphate. sn-Glycerol 3-phosphate + NAD+ <=> Glycerone phosphate + NADH + H+ (R00842, EC 1.1.1.94). Catalysed by glycerol-3-phosphate dehydrogenase (NAD(P)+): A8F97_19635.
- 1-Acyl-sn-glycerol 3-phosphate => Phosphatidate. Phosphatidate + CoA <=> 1-Acyl-sn-glycerol 3-phosphate + Acyl-CoA (R02241, EC 2.3.1.51). Catalysed by 1-acyl-sn-glycerol-3-phosphate acyltransferase: A8F97_16675.
- sn-Glycerol 3-phosphate <=> Glycerone phosphate. sn-Glycerol 3-phosphate + NADP+ <=> Glycerone phosphate + NADPH + H+ (R00844, EC 1.1.1.94). Catalysed by glycerol-3-phosphate dehydrogenase (NAD(P)+): A8F97_19635.
- sn-Glycerol 3-phosphate <=> Glycerone phosphate. sn-Glycerol 3-phosphate + FAD <=> Glycerone phosphate + FADH2 (R00848, EC 1.1.5.3). Catalysed by glycerol-3-phosphate dehydrogenase: A8F97_20760, A8F97_20840; glycerol-3-phosphate dehydrogenase subunit B: A8F97_20765; glycerol-3-phosphate dehydrogenase subunit C: A8F97_20770.
- sn-Glycerol 3-phosphate => 1-Acyl-sn-glycerol 3-phosphate. sn-Glycerol 3-phosphate + Acyl-CoA <=> 1-Acyl-sn-glycerol 3-phosphate + CoA (R00851, EC 2.3.1.15). Catalysed by glycerol-3-phosphate O-acyltransferase: A8F97_15305.
- sn-Glycerol 3-phosphate => 1-Acyl-sn-glycerol 3-phosphate. Acyl phosphate + sn-Glycerol 3-phosphate <=> 1-Acyl-sn-glycerol 3-phosphate + Orthophosphate (R12241, EC 2.3.1.275). Catalysed by acyl phosphate:glycerol-3-phosphate acyltransferase: A8F97_00780.
- Phosphatidylserine => 2-Acyl-sn-glycero-3-phosphoserine. Phosphatidylserine + H2O <=> 2-Acyl-sn-glycero-3-phosphoserine + Fatty acid (R04034, EC 3.1.1.32). Catalysed by phospholipase A1/A2: A8F97_20725.
- Phosphatidylethanolamine => 1-Acyl-sn-glycero-3-phosphoethanolamine. Phosphatidylethanolamine + H2O <=> 1-Acyl-sn-glycero-3-phosphoethanolamine + Fatty acid (R02053, EC 3.1.1.4). Catalysed by phospholipase A1/A2: A8F97_20725.
- sn-Glycero-3-phosphoethanolamine => Ethanolamine + sn-Glycerol 3-phosphate. sn-Glycero-3-phosphoethanolamine + H2O <=> Ethanolamine + sn-Glycerol 3-phosphate (R01470, EC 3.1.4.46). Catalysed by glycerophosphoryl diester phosphodiesterase: A8F97_17760, A8F97_07740.
- Phosphatidylethanolamine => 2-Acyl-sn-glycero-3-phosphoethanolamine. Phosphatidylethanolamine + H2O <=> 2-Acyl-sn-glycero-3-phosphoethanolamine + Fatty acid (R02054, EC 3.1.1.32). Catalysed by phospholipase A1/A2: A8F97_20725.
- 2-Acyl-sn-glycero-3-phosphoethanolamine => Phosphatidylethanolamine. Acyl-[acyl-carrier protein] + 2-Acyl-sn-glycero-3-phosphoethanolamine <=> Acyl-carrier protein + Phosphatidylethanolamine (R04864, EC 2.3.1.40). Catalysed by acyl-[acyl-carrier-protein]-phospholipid O-acyltransferase / long-chain-fatty-acid--[acyl-carrier-protein] ligase: A8F97_00560.
- CDP-diacylglycerol => Phosphatidate. CDP-diacylglycerol + H2O <=> CMP + Phosphatidate (R01797, EC 3.6.1.26). Catalysed by CDP-diacylglycerol pyrophosphatase: A8F97_09650.
- CDP-diacylglycerol => Phosphatidylglycerophosphate. CDP-diacylglycerol + sn-Glycerol 3-phosphate <=> CMP + Phosphatidylglycerophosphate (R01801, EC 2.7.8.5). Catalysed by CDP-diacylglycerol---glycerol-3-phosphate 3-phosphatidyltransferase: A8F97_10415.
- Phosphatidylglycerophosphate => Phosphatidylglycerol. Phosphatidylglycerophosphate + H2O <=> Phosphatidylglycerol + Orthophosphate (R02029, EC 3.1.3.27). Catalysed by phosphatidylglycerophosphatase B: A8F97_05420; phosphatidylglycerophosphatase C: A8F97_12755.
- Phosphatidylglycerol => Cardiolipin. 2 Phosphatidylglycerol <=> Cardiolipin + Glycerol (R07390, EC 2.7.8.-). Catalysed by cardiolipin synthase A/B: A8F97_07170.

Other genes on the map:
- A8F97_20745: lysophospholipase [K01048; EC 3.1.1.5]

Modules complete in this genome:
- Phosphatidylethanolamine (PE) biosynthesis, PA => PS => PE (M00093)
